lipoxygenase mediated pathway of arachidonic acid metabolism
Rattus rattus, Rat Genome Database Pathway Ontology annotations

Lipoxygenase pathway is one of three major routes of arachidonic acid oxygenation

Identifier: PW:0000462
Parent terms: is a arachidonic acid metabolic pathway
Child terms with annotated genes: leukotriene metabolic pathway (4)
Evidence codes: ISO sequence orthology

Genes annotated directly (7):
- Alox12 (arachidonate 12-lipoxygenase, 12S type): ISO PMID:15896353
- Alox12b (arachidonate 12-lipoxygenase, 12R type): ISO PMID:12432922
- Alox15b (arachidonate 15-lipoxygenase type B): ISO PMID:12432923
- Alox5 (arachidonate 5-lipoxygenase): ISO PMID:15107407; ISO PMID:17517102
- Alox5ap (arachidonate 5-lipoxygenase activating protein): ISO PMID:17517102; ISO PMID:2300173
- Lta4h (leukotriene A4 hydrolase): ISO PMID:17517102
- Ltc4s (leukotriene C4 synthase): ISO PMID:17517102
